One subsystem of Path2Models BMID000000141556, a genome-scale metabolic model of Bradyrhizobium sp. S23321: 42 reactions and 55 genes.
The model assigns no subsystems; reactions are grouped by the KEGG pathway of their KEGG reaction, so a group may be only a fragment of its pathway. Arrows are two-way because the pipeline did not curate directions.

1. 2-(Nomega-L-arginino)succinate arginine-lyase (fumarate-forming), EC 4.3.2.1
   L-argininium(1+) + fumarate(2-) <=> (N(omega)-L-arginino)succinate(1-)  (intracellular)
   Genes: S23_64120

2. L-Citrulline:L-aspartate ligase (AMP-forming), EC 6.3.4.5
   H(+) + diphosphate(3-) + AMP + (N(omega)-L-arginino)succinate(1-) <=> L-citrulline zwitterion + ATP + L-aspartate(1-)  (intracellular)
   Genes: S23_03100

3. N-acetyl-L-citrulline amidohydrolase, EC 3.5.1.16, 3.5.1.-
   H2O + N-acetyl-L-citrullinate <=> L-citrulline zwitterion + acetate  (intracellular)
   Genes: S23_16860 or S23_28540 or S23_41010

4. N2-Acetyl-L-ornithine amidohydrolase, EC 3.5.1.14, 3.5.1.16
   H2O + N(2)-acetyl-L-ornithine zwitterion <=> L-ornithinium(1+) + acetate  (intracellular)
   Genes: S23_16860 or S23_28540 or S23_41010 or S23_05980

5. L-Arginine amidinohydrolase, EC 3.5.3.1
   H2O + L-argininium(1+) <=> L-ornithinium(1+) + urea  (intracellular)
   Genes: S23_21710

6. N2-Acetyl-L-ornithine:L-glutamate N-acetyltransferase, EC 2.3.1.35
   L-ornithinium(1+) + N-acetyl-L-glutamate(2-) <=> N(2)-acetyl-L-ornithine zwitterion + L-glutamate  (intracellular)
   Genes: S23_05980 or S23_16860 or S23_28540 or S23_41010

7. N2-Acetyl-L-ornithine:2-oxoglutarate aminotransferase, EC 2.6.1.11
   2-oxoglutarate + N(2)-acetyl-L-ornithine zwitterion <=> 2-acetamido-5-oxopentanoate + L-glutamate  (intracellular)
   Genes: S23_35290 or S23_67210

8. N-acetyl-L-glutamate-5-semialdehyde:NADP+ 5-oxidoreductase (phosphrylating), EC 1.2.1.38
   H(+) + N-acetyl-L-gamma-glutamyl phosphate(3-) + NADPH <=> 2-acetamido-5-oxopentanoate + NADP(+) + phosphate  (intracellular)
   Genes: S23_39250 or S23_39260

9. (S)-1-pyrroline-5-carboxylate:NADP+ oxidoreductase, EC 1.5.1.12
   2 H2O + (S)-1-pyrroline-5-carboxylate + NADP(+) <=> H(+) + NADPH + L-glutamate  (intracellular)
   Genes: S23_58850

10. L-Glutamate:ammonia ligase (ADP-forming), EC 6.3.1.2
   H(+) + L-glutamine zwitterion + ADP + phosphate <=> NH4(+) + ATP + L-glutamate  (intracellular)
   Genes: S23_32330 or S23_40870 or S23_67450 or S23_33740 or S23_43030

11. L-Glutamine amidohydrolase, EC 1.4.1.13, 1.4.7.1, 3.5.1.2, 3.5.1.38, 4.3.3.6, 6.3.5.4, 6.3.5.5
   H2O + L-glutamine zwitterion <=> NH4(+) + L-glutamate  (intracellular)
   Genes: S23_33740 or S23_43030 or S23_32330 or S23_40870 or S23_67450

12. (S)-1-pyrroline-5-carboxylate:NAD+ oxidoreductase, EC 1.5.1.-, 1.5.1.12
   2 H2O + (S)-1-pyrroline-5-carboxylate + NAD(+) <=> H(+) + NADH(2-) + L-glutamate  (intracellular)
   Genes: S23_58850

13. acetyl-CoA:L-glutamate N-acetyltransferase, EC 2.1.4.1, 2.3.1.1
   H(+) + CoA + N-acetyl-L-glutamate(2-) <=> acetyl-CoA(4-) + L-glutamate  (intracellular)
   Genes: S23_05980

14. L-Ornithine:2-oxo-acid aminotransferase, EC 2.6.1.13
   L-ornithinium(1+) + 2-oxoglutarate <=> L-glutamic 5-semialdehyde zwitterion + L-glutamate  (intracellular)
   Genes: S23_49860

15. L-Glutamate 5-semialdehyde:NAD+ oxidoreductase, EC 1.5.1.12
   H2O + L-glutamic 5-semialdehyde zwitterion + NAD(+) <=> 2 H(+) + NADH(2-) + L-glutamate  (intracellular)
   Genes: S23_58850

16. L-erythro-4-hydroxyglutamate:2-oxoglutarate aminotransferase, EC 2.6.1.1, 2.6.1.23
   2-oxoglutarate + 4-hydroxy-L-glutamate(1-) <=> L-glutamate + D-4-hydroxy-2-oxoglutarate  (intracellular)
   Genes: S23_14620 or S23_60300 or S23_62140

17. D-Aspartate:2-oxoglutarate aminotransferase, EC 2.6.1.21
   4-hydroxy-L-glutamate(1-) + oxaloacetate <=> D-4-hydroxy-2-oxoglutarate + D-aspartate(1-)  (intracellular)
   Genes: S23_62140 or S23_14620 or S23_60300

18. D-4-Hydroxy-2-oxoglutarate glyoxylate-lyase, EC 4.1.1.3, 4.1.2.14, 4.1.3.16
   pyruvate + glyoxylate <=> D-4-hydroxy-2-oxoglutarate  (intracellular)
   Genes: S23_43110

19. ATP:L-glutamate 5-phosphotransferase, EC 2.7.2.11
   ATP + L-glutamate <=> L-gamma-glutamyl phosphate(2-) + ADP  (intracellular)
   Genes: S23_04170

20. L-glutamate-5-semialdehyde:NADP+ 5-oxidoreductase (phosphorylating), EC 1.2.1.41
   H(+) + L-gamma-glutamyl phosphate(2-) + NADPH <=> L-glutamic 5-semialdehyde zwitterion + NADP(+) + phosphate  (intracellular)
   Genes: S23_04150

21. L-Proline:NADP+ 5-oxidoreductase, EC 1.5.1.2
   2 H(+) + (S)-1-pyrroline-5-carboxylate + NADPH <=> L-proline + NADP(+)  (intracellular)
   Genes: S23_60850 or S23_58850

22. trans-4-Hydroxy-L-proline:NADP+ 5-oxidoreductase, EC 1.5.1.12, 1.5.1.2
   H(+) + H(+) + NADPH + 1-pyrroline-3-hydroxy-5-carboxylate <=> NADP(+) + trans-4-hydroxy-L-proline zwitterion  (intracellular)
   Genes: S23_60850

23. trans-4-Hydroxy-L-proline:NAD+ 5-oxidoreductase, EC 1.5.1.12, 1.5.1.2
   H(+) + H(+) + NADH(2-) + 1-pyrroline-3-hydroxy-5-carboxylate <=> NAD(+) + trans-4-hydroxy-L-proline zwitterion  (intracellular)
   Genes: S23_60850

24. trans-4-Hydroxy-L-proline:(acceptor) oxidoreductase, EC 1.5.-.-, 1.5.1.12, 1.5.99.8
   H(+) + FADH2 + 1-pyrroline-3-hydroxy-5-carboxylate <=> trans-4-hydroxy-L-proline zwitterion + FAD  (intracellular)
   Genes: S23_60850

25. L-Proline:NAD+ 5-oxidoreductase, EC 1.5.1.2, 1.5.99.8
   H(+) + H(+) + NADH(2-) + (S)-1-pyrroline-5-carboxylate <=> L-proline + NAD(+)  (intracellular)
   Genes: S23_60850 or S23_58850

26. L-1-Pyrroline-3-hydroxy-5-carboxylate:NAD+ oxidoreductase, EC 1.5.1.-, 1.5.1.12
   2 H2O + NAD(+) + 1-pyrroline-3-hydroxy-5-carboxylate <=> H(+) + NADH(2-) + 4-hydroxy-L-glutamate(1-)  (intracellular)
   Genes: S23_58850

27. L-1-Pyrroline-3-hydroxy-5-carboxylate:NADP+ oxidoreductase, EC 1.5.1.12
   2 H2O + NADP(+) + 1-pyrroline-3-hydroxy-5-carboxylate <=> H(+) + 4-hydroxy-L-glutamate(1-) + NADPH  (intracellular)
   Genes: S23_58850

28. L-erythro-4-Hydroxyglutamate:NAD+ oxidoreductase, EC 1.5.1.12, 1.5.99.8
   H2O + L-4-hydroxyglutamate semialdehyde + NAD(+) <=> 2 H(+) + NADH(2-) + 4-hydroxy-L-glutamate(1-)  (intracellular)
   Genes: S23_58850

29. L-glutamate:NAD+ oxidoreductase (deaminating), EC 1.4.1.2, 1.4.1.3, 1.4.1.4
   H2O + NAD(+) + L-glutamate <=> H(+) + NADH(2-) + NH4(+) + 2-oxoglutarate  (intracellular)
   Genes: S23_14620 or S23_60300 or S23_63100 or S23_63110

30. L-Glutamate:NADP+ oxidoreductase (deaminating), EC 1.4.1.13, 1.4.1.2, 1.4.1.3, 1.4.1.4
   H2O + NADP(+) + L-glutamate <=> H(+) + NH4(+) + 2-oxoglutarate + NADPH  (intracellular)
   Genes: S23_14620 or S23_60300 or S23_63100 or S23_63110

31. Urea amidohydrolase, EC 3.5.1.5
   2 H(+) + urea + H2O <=> CO(2) + 2 NH4(+)  (intracellular)
   Genes: S23_10180 or S23_10190 or S23_10210 or S23_45550 or S23_45560

32. L-arginine carboxy-lyase (agmatine-forming), EC 4.1.1.19
   H(+) + L-argininium(1+) <=> CO(2) + agmatinium(2+)  (intracellular)
   Genes: S23_35840

33. L-ornithine carboxy-lyase (putrescine-forming), EC 4.1.1.17
   H(+) + L-ornithinium(1+) <=> putrescine + CO(2)  (intracellular)
   Genes: S23_48190 or S23_63250

34. 4-Guanidinobutanamide amidohydrolase, EC 3.5.1.4
   H2O + 4-guanidiniumylbutanamide(1+) <=> 4-guanidinobutanoic acid zwitterion + NH4(+)  (intracellular)
   Genes: S23_05610 or S23_06030 or S23_08880 or S23_15800 or S23_45600 or S23_47640 or S23_51010 or S23_68380

35. N-Acetylputrescine:oxygen oxidoreductase(deaminating)(flavin-containing), EC 1.4.3.4
   H(+) + NH4(+) + 4-acetamidobutanal + hydrogen peroxide <=> H(+) + N-acetylputrescinium + H2O + dioxygen  (intracellular)
   Genes: S23_02900

36. L-ornithine ammonia-lyase (cyclizing; L-proline-forming), EC 4.3.1.12
   L-ornithinium(1+) <=> L-proline + NH4(+)  (intracellular)
   Genes: S23_40170 or S23_48220

37. Creatinine iminohydrolase, EC 3.5.4.1, 3.5.4.21
   H(+) + creatinine + H2O <=> NH4(+) + N-methylhydantoin  (intracellular)
   Genes: S23_43960

38. N-Methylimidazolidine-2,4-dione amidohydrolase (ATP-hydrolysing), EC 3.5.2.14
   2 H(+) + N-carbamoylsarcosinate + ADP + phosphate <=> N-methylhydantoin + 2 H2O + ATP  (intracellular)
   Genes: S23_11500 or S23_11510 or S23_47070 or S23_47080 or S23_55170

39. L-proline:(acceptor) oxidoreductase, EC 1.5.99.8
   H(+) + AH2 + (S)-1-pyrroline-5-carboxylate <=> L-proline + an oxidized electron acceptor  (intracellular)
   Genes: S23_58850 or S23_60850

40. R00135, EC 3.4.11.5
   H2O + a peptide <=> L-proline + a peptide  (intracellular)
   Genes: S23_15730

41. ATP:N-acetyl-L-glutamate 5-phosphotransferase, EC 2.7.2.8
   ATP + N-acetyl-L-glutamate(2-) <=> N-acetyl-L-gamma-glutamyl phosphate(3-) + ADP  (intracellular)
   Genes: S23_66310

42. Creatinine amidohydrolase, EC 3.5.2.10
   creatinine + H2O <=> creatine zwitterion  (intracellular)
   Genes: S23_07230

Genes: S23_10180, S23_10190, S23_10210, S23_45550, S23_45560, S23_03100, S23_64120, S23_32330, S23_40870, S23_67450, S23_33740, S23_43030, S23_58850, S23_21710, S23_05980, S23_66310, S23_39250, S23_39260, S23_35290, S23_67210, S23_16860, S23_28540, S23_41010, S23_49860, S23_60850, S23_15730, S23_14620, S23_60300, S23_62140, S23_43110, S23_11500, S23_11510, S23_47070, S23_47080, S23_55170, S23_05610, S23_06030, S23_08880, S23_15800, S23_45600, S23_47640, S23_51010, S23_68380, S23_35840, S23_48190, S23_63250, S23_04170, S23_04150, S23_02900, S23_40170, S23_48220, S23_07230, S23_43960, S23_63100, S23_63110

Subsystem: Arginine and proline metabolism